Organism: Paraglaciecola psychrophila 170, genome GCF_000347635.1 (Gammaproteobacteria); 7 of 8 orthologous groups of one pathway present.

- UbiE, Ubiquinone/menaquinone biosynthesis C-methylase UbiE/MenG (COG2226): C427_RS00770 (WP_007638135.1, 259 aa), C427_RS03255 (WP_007642810.1, 237 aa), C427_RS06160 (WP_007642119.1, 347 aa), C427_RS07705 (WP_007637600.1, 247 aa), C427_RS07960 (WP_015430656.1, 181 aa), C427_RS19520 (WP_007639801.1, 245 aa), C427_RS19805 (WP_007642324.1, 206 aa)
- CypX, Cytochrome P450 (COG2124; EC 1.14.14.46): C427_RS12680 (WP_007640064.1, 442 aa)
  a C2-C8-saturated long-chain fatty acyl-[ACP] + 2 reduced [flavodoxin] + 3 O2 = 6-carboxyhexanoyl-[ACP] + a fatty aldehyde + 2 oxidized [flavodoxin] + 3 H2O + 3 H(+)
- BioF, 7-keto-8-aminopelargonate synthetase (COG0156; EC 2.3.1.47): C427_RS00425 (WP_007641955.1, 397 aa), C427_RS13500 (WP_007638554.1, 410 aa)
  6-carboxyhexanoyl-[ACP] + L-alanine + H(+) = (8S)-8-amino-7-oxononanoate + holo-[ACP] + CO2
- BioA, Adenosylmethionine-8-amino-7-oxononanoate aminotransferase (COG0161; EC 2.6.1.62): C427_RS13510 (WP_007638558.1, 443 aa)
  (8S)-8-amino-7-oxononanoate + S-adenosyl-L-methionine = S-adenosyl-4-methylsulfanyl-2-oxobutanoate + (7R,8S)-7,8-diammoniononanoate
- BioD, Dethiobiotin synthetase (COG0132; EC 6.3.3.3): C427_RS13495 (WP_015430948.1, 241 aa)
  (7R,8S)-7,8-diammoniononanoate + CO2 + ATP = (4R,5S)-dethiobiotin + ADP + phosphate + 3 H(+)
- BioB, Biotin synthase (COG0502; EC 2.8.1.6): C427_RS13505 (WP_007638556.1, 374 aa)
  (4R,5S)-dethiobiotin + (sulfur carrier)-SH + 2 reduced [2Fe-2S]-[ferredoxin] + 2 S-adenosyl-L-methionine = (sulfur carrier)-H + biotin + 2 5'-deoxyadenosine + 2 L-methionine + 2 oxidized [2Fe-2S]-[ferredoxin]
- BirA2, Biotin-protein ligase (COG0340; EC 6.3.4.15): C427_RS21955 (WP_007642469.1, 324 aa)
  biotin + L-lysyl-[protein] + ATP = N(6)-biotinyl-L-lysyl-[protein] + AMP + diphosphate + H(+)
Not found in this genome: BioW (COG1424)

Pathway or system: Biotin biosynthesis.
